Organism: Ovis aries

Ligands in cell-cell communication lists:
[this receptor]: listed by ConnectomeDB2025; inferred from the human pair; PMID 17618280

Receptor: CELSR2